[NiFe] hydrogenase maturation in Corynebacterium sphenisci DSM 44792

Class: Protein modification. Proteins placed by automatic annotation (unreviewed entries).

Member. Genes: CSPHI_10220 (A0A1L7CZZ0)
  C-terminal L-cysteinyl-[HypE protein] + carbamoyl phosphate + ATP + H2O = C-terminal S-carboxamide-L-cysteinyl-[HypE protein] + AMP + phosphate + diphosphate + H(+) [RHEA:55636]
